Protoheme biosynthesis in Methylophaga sulfidovorans

Class: Porphyrin-containing compound metabolism. Proteins placed by automatic annotation (unreviewed entries).

Sub-pathway: protoheme from protoporphyrin-IX
Step 1 of 1: protoporphyrin ferrochelatase (EC 4.98.1.1); coproporphyrin ferrochelatase (EC 4.99.1.9). Genes: hemH (SAMN04488079_101161, A0A1I3U3F5)
  heme b + 2 H(+) = protoporphyrin IX + Fe(2+) [RHEA:22584]
  Fe-coproporphyrin III + 2 H(+) = coproporphyrin III + Fe(2+) [RHEA:49572]

Not placed at a step:
Other members. Genes: SAMN04488079_10731 (A0A1I3XZ93)
